Other Amino Acid Metabolism in Thioclava atlantica 13D2W 2
Subsystem of EMBL GEMs Thioclava atlantica 13D2W 2, a genome-scale metabolic model of Thioclava atlantica 13D2W 2. It holds 3 reactions and 3 genes.
The model file names no subsystems; reactions are grouped by the subsystem or pathway that their identifiers have in BiGG, VMH, KEGG or MetaCyc, so a group may be only a fragment of its pathway.

1. Amidase (AMID4), EC 3.5.1.4
   H2O + Acetamide -> Acetate + Ammonium  (cytosol)
   Genes: WP_038143574.1

2. Choline dehydrogenase (CHOLD), EC 1.1.1.1
   Choline + NAD+ -> Betaine aldehyde + H+ + NADH  (cytosol)
   Genes: WP_038142932.1

3. D amino acid oxidase (DALAOX), EC 1.4.3.3
   D-Alanine + H2O + O2 -> Hydrogen peroxide + Ammonium + Pyruvate  (cytosol)
   Genes: WP_038144933.1